Fatty acid beta-oxidation in Hipposideros armiger

Class: Lipid metabolism. Proteins placed by automatic annotation (unreviewed entries).

Member: carnitine O-palmitoyltransferase (EC 2.3.1.21). Genes: CPT1A (A0A8B7SBQ3), CPT1B (A0A8B7TKL9)
  (R)-carnitine + hexadecanoyl-CoA = O-hexadecanoyl-(R)-carnitine + CoA [RHEA:12661]
Member: carnitine O-palmitoyltransferase (EC 2.3.1.21); carnitine O-octanoyltransferase (EC 2.3.1.137). Genes: CPT2 (A0A8B7T8B1)
  (R)-carnitine + hexadecanoyl-CoA = O-hexadecanoyl-(R)-carnitine + CoA [RHEA:12661]
  octanoyl-CoA + (R)-carnitine = O-octanoyl-(R)-carnitine + CoA [RHEA:17177]
  4,8-dimethylnonanoyl-CoA + (R)-carnitine = O-4,8-dimethylnonanoyl-(R)-carnitine + CoA [RHEA:44860]
  (9Z)-tetradecenoyl-CoA + (R)-carnitine = O-(9Z)-tetradecenoyl-(R)-carnitine + CoA [RHEA:44848]
  (5Z)-tetradecenoyl-CoA + (R)-carnitine = O-(5Z)-tetradecenoyl-(R)-carnitine + CoA [RHEA:44852]
  (R)-carnitine + (9Z)-octadecenoyl-CoA = O-(9Z)-octadecenoyl-(R)-carnitine + CoA [RHEA:44856]
  tetradecanoyl-CoA + (R)-carnitine = O-tetradecanoyl-(R)-carnitine + CoA [RHEA:44832]
  dodecanoyl-CoA + (R)-carnitine = O-dodecanoyl-R-carnitine + CoA [RHEA:40279]
  eicosanoyl-CoA + (R)-carnitine = O-eicosanoyl-(R)-carnitine + CoA [RHEA:44844]
  decanoyl-CoA + (R)-carnitine = O-decanoyl-(R)-carnitine + CoA [RHEA:44828]
  (R)-carnitine + octadecanoyl-CoA = O-octadecanoyl-(R)-carnitine + CoA [RHEA:44840]
Member: enoyl-CoA hydratase (EC 4.2.1.17); long-chain-3-hydroxyacyl-CoA dehydrogenase (EC 1.1.1.211). Genes: HADHA (A0A8B7RCH4)
  a (3S)-3-hydroxyacyl-CoA = a (2E)-enoyl-CoA + H2O [RHEA:16105]
  a 4-saturated-(3S)-3-hydroxyacyl-CoA = a (3E)-enoyl-CoA + H2O [RHEA:20724]
  (3S)-hydroxyhexadecanoyl-CoA + NAD(+) = 3-oxohexadecanoyl-CoA + NADH + H(+) [RHEA:31159]
  (3S)-hydroxydecanoyl-CoA + NAD(+) = 3-oxodecanoyl-CoA + NADH + H(+) [RHEA:31187]
  (3S)-hydroxyhexadecanoyl-CoA = (2E)-hexadecenoyl-CoA + H2O [RHEA:31163]
  (3S)-hydroxyoctanoyl-CoA + NAD(+) = 3-oxooctanoyl-CoA + NADH + H(+) [RHEA:31195]
  (3S)-hydroxyoctanoyl-CoA = (2E)-octenoyl-CoA + H2O [RHEA:31199]
  (3S)-3-hydroxydodecanoyl-CoA + NAD(+) = 3-oxododecanoyl-CoA + NADH + H(+) [RHEA:31179]
  (3S)-3-hydroxydodecanoyl-CoA = (2E)-dodecenoyl-CoA + H2O [RHEA:31075]
  (3S)-hydroxytetradecanoyl-CoA + NAD(+) = 3-oxotetradecanoyl-CoA + NADH + H(+) [RHEA:31167]
  1'-[1,2-di-(9Z,12Z-octadecadienoyl)-sn-glycero-3-phospho]-3'-[1-(9Z,12Z-octadecadienoyl)-sn-glycero-3-phospho]-glycerol + hexadecanoyl-CoA = 1'-[1,2-di-(9Z,12Z-octadecadienoyl)-sn-glycero-3-phospho]-3'-[1-(9Z,12Z-octadecadienoyl)-2-hexadecanoyl-sn-glycero-3-phospho]-glycerol + CoA [RHEA:43680]
  1'-[1,2-di-(9Z,12Z-octadecadienoyl)-sn-glycero-3-phospho]-3'-[1-(9Z,12Z-octadecadienoyl)-sn-glycero-3-phospho]-glycerol + (9Z)-octadecenoyl-CoA = 1'-[1,2-di-(9Z,12Z-octadecadienoyl)-sn-glycero-3-phospho]-3'-[1-(9Z,12Z-octadecadienoyl)-2-(9Z-octadecenoyl)-sn-glycero-3-phospho]-glycerol + CoA [RHEA:43676]
  a long-chain (3S)-3-hydroxy fatty acyl-CoA + NAD(+) = a long-chain 3-oxo-fatty acyl-CoA + NADH + H(+) [RHEA:52656]
  1'-[1,2-di-(9Z,12Z-octadecadienoyl)-sn-glycero-3-phospho]-3'-[1-(9Z,12Z-octadecadienoyl)-sn-glycero-3-phospho]-glycerol + (9Z,12Z)-octadecadienoyl-CoA = 1',3'-bis-[1,2-di-(9Z,12Z-octadecadienoyl)-sn-glycero-3-phospho]-glycerol + CoA [RHEA:43672]
Member: enoyl-CoA hydratase (EC 4.2.1.17); long-chain-3-hydroxyacyl-CoA dehydrogenase (EC 1.1.1.211). Genes: HADHA (A0A8B7RD48)
  a (3S)-3-hydroxyacyl-CoA = a (2E)-enoyl-CoA + H2O [RHEA:16105]
  a 4-saturated-(3S)-3-hydroxyacyl-CoA = a (3E)-enoyl-CoA + H2O [RHEA:20724]
  (3S)-hydroxyhexadecanoyl-CoA + NAD(+) = 3-oxohexadecanoyl-CoA + NADH + H(+) [RHEA:31159]
  (3S)-hydroxydecanoyl-CoA + NAD(+) = 3-oxodecanoyl-CoA + NADH + H(+) [RHEA:31187]
  (3S)-hydroxyoctanoyl-CoA + NAD(+) = 3-oxooctanoyl-CoA + NADH + H(+) [RHEA:31195]
  (3S)-hydroxyhexadecanoyl-CoA = (2E)-hexadecenoyl-CoA + H2O [RHEA:31163]
  (3S)-hydroxytetradecanoyl-CoA + NAD(+) = 3-oxotetradecanoyl-CoA + NADH + H(+) [RHEA:31167]
  (3S)-3-hydroxydodecanoyl-CoA = (2E)-dodecenoyl-CoA + H2O [RHEA:31075]
  (3S)-hydroxyoctanoyl-CoA = (2E)-octenoyl-CoA + H2O [RHEA:31199]
  (3S)-3-hydroxydodecanoyl-CoA + NAD(+) = 3-oxododecanoyl-CoA + NADH + H(+) [RHEA:31179]
  1'-[1,2-di-(9Z,12Z-octadecadienoyl)-sn-glycero-3-phospho]-3'-[1-(9Z,12Z-octadecadienoyl)-sn-glycero-3-phospho]-glycerol + (9Z)-octadecenoyl-CoA = 1'-[1,2-di-(9Z,12Z-octadecadienoyl)-sn-glycero-3-phospho]-3'-[1-(9Z,12Z-octadecadienoyl)-2-(9Z-octadecenoyl)-sn-glycero-3-phospho]-glycerol + CoA [RHEA:43676]
  1'-[1,2-di-(9Z,12Z-octadecadienoyl)-sn-glycero-3-phospho]-3'-[1-(9Z,12Z-octadecadienoyl)-sn-glycero-3-phospho]-glycerol + hexadecanoyl-CoA = 1'-[1,2-di-(9Z,12Z-octadecadienoyl)-sn-glycero-3-phospho]-3'-[1-(9Z,12Z-octadecadienoyl)-2-hexadecanoyl-sn-glycero-3-phospho]-glycerol + CoA [RHEA:43680]
  1'-[1,2-di-(9Z,12Z-octadecadienoyl)-sn-glycero-3-phospho]-3'-[1-(9Z,12Z-octadecadienoyl)-sn-glycero-3-phospho]-glycerol + (9Z,12Z)-octadecadienoyl-CoA = 1',3'-bis-[1,2-di-(9Z,12Z-octadecadienoyl)-sn-glycero-3-phospho]-glycerol + CoA [RHEA:43672]
  a long-chain (3S)-3-hydroxy fatty acyl-CoA + NAD(+) = a long-chain 3-oxo-fatty acyl-CoA + NADH + H(+) [RHEA:52656]
Member: carnitine O-octanoyltransferase (EC 2.3.1.137). Genes: CROT (A0A8B7PU68)
  octanoyl-CoA + (R)-carnitine = O-octanoyl-(R)-carnitine + CoA [RHEA:17177]
  4,8-dimethylnonanoyl-CoA + (R)-carnitine = O-4,8-dimethylnonanoyl-(R)-carnitine + CoA [RHEA:44860]
Member: palmitoyl-protein hydrolase (EC 3.1.2.22). Genes: CPT1C (A0A8B7SPH8)
  S-hexadecanoyl-L-cysteinyl-[protein] + H2O = L-cysteinyl-[protein] + hexadecanoate + H(+) [RHEA:19233]
Member: 3-hydroxyacyl-CoA dehydrogenase (EC 1.1.1.35); enoyl-CoA hydratase (EC 4.2.1.17); Delta(3)-Delta(2)-enoyl-CoA isomerase (EC 5.3.3.8). Genes: EHHADH (A0A8B7TFL7)
  a (3S)-3-hydroxyacyl-CoA + NAD(+) = a 3-oxoacyl-CoA + NADH + H(+) [RHEA:22432]
  a 4-saturated-(3S)-3-hydroxyacyl-CoA = a (3E)-enoyl-CoA + H2O [RHEA:20724]
  a (3E)-enoyl-CoA = a 4-saturated (2E)-enoyl-CoA [RHEA:45228]
  a (3Z)-enoyl-CoA = a 4-saturated (2E)-enoyl-CoA [RHEA:45900]
  (3S)-hydroxyhexadecanoyl-CoA + NAD(+) = 3-oxohexadecanoyl-CoA + NADH + H(+) [RHEA:31159]
  (3S)-hydroxyhexanoyl-CoA = (2E)-hexenoyl-CoA + H2O [RHEA:30547]
  (3S)-hydroxydecanoyl-CoA = (2E)-decenoyl-CoA + H2O [RHEA:31191]
  (3S)-hydroxydecanoyl-CoA + NAD(+) = 3-oxodecanoyl-CoA + NADH + H(+) [RHEA:31187]
  (3E)-decenoyl-CoA = (2E)-decenoyl-CoA [RHEA:45752]
  (3E)-hexenoyl-CoA = (2E)-hexenoyl-CoA [RHEA:45736]
  (3S)-hydroxyhexadecanoyl-CoA = (2E)-hexadecenoyl-CoA + H2O [RHEA:31163]
  (3E,5Z)-octadienoyl-CoA = (2E,5Z)-octadienoyl-CoA [RHEA:49932]
  (3E,5Z)-tetradecadienoyl-CoA = (2E,5Z)-tetradecadienoyl-CoA [RHEA:47464]
  (3Z)-hexenoyl-CoA = (2E)-hexenoyl-CoA [RHEA:45748]
  (2E)-hexadecenedioyl-CoA + H2O = (3S)-hydroxyhexadecanedioyl-CoA [RHEA:40259]
  (3S)-hydroxyhexadecanedioyl-CoA + NAD(+) = 3-oxohexadecanedioyl-CoA + NADH + H(+) [RHEA:40267]
  (2S,3S)-3-hydroxy-2-methylbutanoyl-CoA = (2E)-2-methylbut-2-enoyl-CoA + H2O [RHEA:31119]
Member: enoyl-CoA hydratase 2 (EC 4.2.1.119); (3R)-hydroxyacyl-CoA dehydrogenase (EC 1.1.1.n12); 3alpha,7alpha,12alpha-trihydroxy-5beta-cholest-24-enoyl-CoA hydratase (EC 4.2.1.107). Genes: HSD17B4 (A0A8B7Q7M6)
  a (3R)-3-hydroxyacyl-CoA = a (2E)-enoyl-CoA + H2O [RHEA:26526]
  a (3R)-3-hydroxyacyl-CoA + NAD(+) = a 3-oxoacyl-CoA + NADH + H(+) [RHEA:32711]
  (3R)-3-hydroxydecanoyl-CoA + NAD(+) = 3-oxodecanoyl-CoA + NADH + H(+) [RHEA:45832]
  (24R,25R)-3alpha,7alpha,12alpha,24-tetrahydroxy-5beta-cholestan-26-oyl-CoA = (24E)-3alpha,7alpha,12alpha-trihydroxy-5beta-cholest-24-en-26-oyl-CoA + H2O [RHEA:18933]
  (3R)-hydroxyhexadecanedioyl-CoA + NAD(+) = 3-oxohexadecanedioyl-CoA + NADH + H(+) [RHEA:40263]
  (3R)-hydroxyoctanoyl-CoA + NAD(+) = 3-oxooctanoyl-CoA + NADH + H(+) [RHEA:40191]
  (3R)-hydroxyhexadecanoyl-CoA = (2E)-hexadecenoyl-CoA + H2O [RHEA:39159]
  (2E)-octenoyl-CoA + H2O = (3R)-hydroxyoctanoyl-CoA [RHEA:40187]
  (3R)-3-hydroxydecanoyl-CoA = (2E)-decenoyl-CoA + H2O [RHEA:45992]
  (3R)-hydroxyhexadecanoyl-CoA + NAD(+) = 3-oxohexadecanoyl-CoA + NADH + H(+) [RHEA:40243]
  (24R,25R)-3alpha,7alpha,12alpha,24-tetrahydroxy-5beta-cholestan-26-oyl-CoA + NAD(+) = 3alpha,7alpha,12alpha-trihydroxy-24-oxo-5beta-cholestan-26-oyl-CoA + NADH + H(+) [RHEA:47088]
  (2E)-hexadecenedioyl-CoA + H2O = (3R)-hydroxyhexadecanedioyl-CoA [RHEA:40255]
Member. Genes: CRAT (A0A8B7RAK9)
  4,8-dimethylnonanoyl-CoA + (R)-carnitine = O-4,8-dimethylnonanoyl-(R)-carnitine + CoA [RHEA:44860]
Member. Genes: ECH1 (A0A8B7TAR1)
  (3E,5Z,8Z,11Z,14Z)-eicosapentaenoyl-CoA = (2E,4E,8Z,11Z,14Z)-eicosapentaenoyl-CoA [RHEA:45224]
  (3E,5Z)-octadienoyl-CoA = (2E,4E)-octadienoyl-CoA [RHEA:45244]
Member. Genes: ECH1 (A0A8B7T7V3)
  (3E,5Z)-octadienoyl-CoA = (2E,4E)-octadienoyl-CoA [RHEA:45244]
  (3E,5Z,8Z,11Z,14Z)-eicosapentaenoyl-CoA = (2E,4E,8Z,11Z,14Z)-eicosapentaenoyl-CoA [RHEA:45224]
